EMBL GEMs Alicyclobacillus hesperidum DSM 12489: Glyoxylate Metabolism
Organism: Alicyclobacillus hesperidum DSM 12489
3 reactions and 3 genes.
The model file names no subsystems; reactions are grouped by the subsystem or pathway that their identifiers have in BiGG, VMH, KEGG or MetaCyc, so a group may be only a fragment of its pathway.

1. Glycerate kinase, EC 2.7.1.31
   ATP + (R)-Glycerate -> 3-Phospho-D-glycerate + ADP + H+  (cytosol)
   Genes: WP_006448118.1

2. Glycolate dehydrogenase (NAD), EC 1.1.1.79
   Glyoxylate + H+ + NADH -> Glycolate + NAD+  (cytosol)
   Genes: WP_052012281.1 or WP_074691192.1

3. Glycolate dehydrogenase (NADP), EC 1.1.1.79
   Glyoxylate + H+ + NADPH -> Glycolate + NADP+  (cytosol)
   Genes: WP_074691192.1

Genes: WP_006448118.1, WP_052012281.1, WP_074691192.1